Methylglyoxal Metabolism in Arthrobacter enclensis NIO 1008
Subsystem of EMBL GEMs Arthrobacter enclensis NIO 1008, a genome-scale metabolic model of Arthrobacter enclensis NIO 1008. It holds 4 reactions and 5 genes.
The model file names no subsystems; reactions are grouped by the subsystem or pathway that their identifiers have in BiGG, VMH, KEGG or MetaCyc, so a group may be only a fragment of its pathway.

- H2O + (R)-S-Lactoylglutathione -> Reduced glutathione + H+ + D-Lactate in the cytosol. Hydroxyacylglutathione hydrolase (EC 3.1.2.6), encoded by WP_058267836.1 or WP_058269632.1.
- H+ + D-Lactaldehyde + NADH <-> (R)-Propane-1,2-diol + NAD+ in the cytosol. Lacaldehyde reductase (R-propane-1,2-diol forming) (EC 1.1.1.77), no gene assigned.
- Dihydroxyacetone phosphate -> Methylglyoxal + Phosphate in the cytosol. Methylglyoxal synthase (EC 4.2.3.3), encoded by WP_058266345.1 (can also be spontaneous).
- H+ + Methylglyoxal + NADPH -> Acetol + NADP+ in the cytosol. Aldose reductase (methylglyoxal) (EC 1.1.1.-), encoded by WP_058266557.1 or WP_058268800.1.

Genes: WP_058266557.1, WP_058268800.1, WP_058267836.1, WP_058269632.1, WP_058266345.1